Hexose metabolism in Nonomuraea solani

Class: Carbohydrate metabolism. Proteins placed by automatic annotation (unreviewed entries).

Member: aldose 1-epimerase (EC 5.1.3.3). Genes: SAMN05444920_101268 (A0A1H5TQ55), SAMN05444920_106234 (A0A1H6DSX8)
  alpha-D-glucose = beta-D-glucose [RHEA:10264]
